Pathway: Mannose type O-glycan biosynthesis - Thamnophis sirtalis (common garter snake)
KEGG pathway tsr00515
Organism: Thamnophis sirtalis (common garter snake) (Eukaryotes > Animals > Reptiles > Squamata)
Genes are placed on KEGG's reference pathway by orthology. The organism may not use every step.
Only part of this genome's gene assignments is listed here.
Class: Metabolism > Glycan biosynthesis and metabolism

## O-glycan biosynthesis, mannose type (core M3) (module M00872, complete in this genome)
1) Dolichyl phosphate D-mannose + [Protein]-L-serine => (Man)1 (Ser/Thr)1. Dolichyl phosphate D-mannose + [Protein]-L-serine <=> Dolichyl phosphate + G13027 (R07620, EC 2.4.1.109). Catalysed by dolichyl-phosphate-mannose-protein mannosyltransferase: POMT1 (106539237), POMT2 (106550225).
2) (Man)1 (Ser/Thr)1 => (GlcNAc)1 (Man)1 (Ser/Thr)1. UDP-N-acetyl-D-glucosamine + G13027 <=> UDP + G13087 (R11407, EC 2.4.1.312). Catalysed by protein O-mannose beta-1,4-N-acetylglucosaminyltransferase: POMGNT2 (106545483).
3) (GlcNAc)1 (Man)1 (Ser/Thr)1 => O-mannose core M3. G13087 + UDP-N-acetyl-D-galactosamine <=> O-mannose core M3 + UDP (R12292, EC 2.4.1.313). Catalysed by beta-1,3-N-acetylgalactosaminyltransferase 2: B3GALNT2 (106538193).
4) O-mannose core M3 => Phospho-core M3. O-mannose core M3 + ATP <=> Phospho-core M3 + ADP (R12293, EC 2.7.1.183). Catalysed by glycoprotein-mannosyl O6-kinase: POMK (106550224).
5) New starting compound: CTP + D-Ribitol 5-phosphate => CDP-ribitol. CTP + D-Ribitol 5-phosphate <=> Diphosphate + CDP-ribitol (R02921, EC 2.7.7.40). Catalysed by D-ribitol-5-phosphate cytidylyltransferase: CRPPA (106557097).
6) CDP-ribitol + Phospho-core M3 => (GalNAc)1 (GlcNAc)1 (Man)1 (Rib-ol)1 (P)2 (Ser/Thr)1. Phospho-core M3 + CDP-ribitol <=> G13093 + CMP (R12294, EC 2.7.8.-). Catalysed by fukutin: FKTN (106544582).
7) (GalNAc)1 (GlcNAc)1 (Man)1 (Rib-ol)1 (P)2 (Ser/Thr)1 => (GalNAc)1 (GlcNAc)1 (Man)1 (Rib-ol)2 (P)3 (Ser/Thr)1. G13093 + CDP-ribitol <=> G13094 + CMP (R12295, EC 2.7.8.-). Catalysed by fukutin-related protein: FKRP (106549687).
8) (GalNAc)1 (GlcNAc)1 (Man)1 (Rib-ol)2 (P)3 (Ser/Thr)1 => (GalNAc)1 (GlcNAc)1 (Man)1 (Rib-ol)2 (Xyl)1 (P)3 (Ser/Thr)1. UDP-D-xylose + G13094 <=> UDP + G13095 (R12244, EC 2.4.2.61). Catalysed by alpha-dystroglycan beta1,4-xylosyltransferase: TMEM5 (106543805).
9) (GalNAc)1 (GlcNAc)1 (Man)1 (Rib-ol)2 (Xyl)1 (P)3 (Ser/Thr)1 => (GalNAc)1 (GlcA)1 (GlcNAc)1 (Man)1 (Rib-ol)2 (Xyl)1 (P)3 (Ser/Thr)1. G13095 + UDP-D-glucuronate <=> G13096 + UDP (R12296, EC 2.4.1.-). Catalysed by beta-1,4-glucuronyltransferase 1: B4GAT1 (106546981).
10) (GalNAc)1 (GlcA)1 (GlcNAc)1 (Man)1 (Rib-ol)2 (Xyl)1 (P)3 (Ser/Thr)1 => (GalNAc)1 (GlcA)1 (GlcNAc)1 (Man)1 (Rib-ol)2 (Xyl)2 (P)3 (Ser/Thr)1. G13096 + UDP-D-xylose <=> G13097 + UDP (R12297, EC 2.4.2.-). Catalysed by glycosyltransferase-like protein LARGE: LARGE2 (106544120), LARGE1 (106554973).
11) (GalNAc)1 (GlcA)1 (GlcNAc)1 (Man)1 (Rib-ol)2 (Xyl)2 (P)3 (Ser/Thr)1 => (GalNAc)1 (GlcA)2 (GlcNAc)1 (Man)1 (Rib-ol)2 (Xyl)2 (P)3 (Ser/Thr)1. G13097 + UDP-D-glucuronate <=> G13098 + UDP (R12298, EC 2.4.1.-). Catalysed by glycosyltransferase-like protein LARGE: LARGE2, LARGE1.

## Further reactions
  (Man)1 (Ser/Thr)1 => (GlcNAc)1 (Man)1 (Ser/Thr)1. UDP-N-acetyl-D-glucosamine + G13027 <=> UDP + G13026 (R07619, EC 2.4.1.-). Catalysed by beta-1,2-N-acetylglucosaminyltransferase: POMGNT1 (106540928).
  (GlcNAc)1 (Man)1 (Ser/Thr)1 => (GlcNAc)2 (Man)1 (Ser/Thr)1. UDP-N-acetyl-D-glucosamine + G13026 <=> UDP + G13028 (R07621, EC 2.4.1.-). Catalysed by mannosyl alpha-1,6-glycoprotein beta-1,6-N-acetyl-glucosaminyltransferase, isozyme B: MGAT5B (106543272).

## Other genes on the map
  106549009: galactosylgalactosylxylosylprotein 3-beta-glucuronosyltransferase 1 [K00735; EC 2.4.1.135]
  B3GAT1 (106552144): galactosylgalactosylxylosylprotein 3-beta-glucuronosyltransferase 1 [K00735; EC 2.4.1.135]
  ST3GAL3 (106539862): CMP-N-acetylneuraminate-beta-1,4-galactoside alpha-2,3-sialyltransferase [K00781; EC 2.4.3.6]
  FUT9 (106541661): 4-galactosyl-N-acetylglucosaminide 3-alpha-L-fucosyltransferase [K03663; EC 2.4.1.152]
  106554991: 4-galactosyl-N-acetylglucosaminide 3-alpha-L-fucosyltransferase [K03663; EC 2.4.1.152]
  FUT4 (106548451): galactoside alpha-1,3-fucosyltransferase 4 [K07632; EC 2.4.1.-]
  B4GALT1 (106557055): beta-1,4-galactosyltransferase 1 [K07966; EC 2.4.1.22, 2.4.1.90, 2.4.1.38, 2.4.1.-]
  B4GALT2 (106546760): beta-1,4-galactosyltransferase 2 [K07967; EC 2.4.1.22, 2.4.1.90, 2.4.1.38, 2.4.1.-]
  106544528: beta-1,4-galactosyltransferase 3-like [K07968; EC 2.4.1.90, 2.4.1.38, 2.4.1.-]
  106549006: beta-1,4-galactosyltransferase 3-like [K07968; EC 2.4.1.90, 2.4.1.38, 2.4.1.-]
  B4GALT3 (106550798): beta-1,4-galactosyltransferase 3 [K07968; EC 2.4.1.90, 2.4.1.38, 2.4.1.-]
  CHST10 (106549795): carbohydrate 3-sulfotransferase 10 [K09674; EC 2.8.2.-]
  B3GAT2 (106544019): galactosylgalactosylxylosylprotein 3-beta-glucuronosyltransferase 2 [K10157; EC 2.4.1.135]

## Modules complete in this genome
  O-glycan biosynthesis, mannose type (core M3) (M00872)
